L-leucine biosynthesis in Slackia faecicanis

Class: Amino-acid biosynthesis. Proteins placed by automatic annotation (unreviewed entries).

Sub-pathway: L-leucine from 3-methyl-2-oxobutanoate
Step 1 of 4: 2-isopropylmalate synthase (EC 2.3.3.13). Genes: leuA (DMP07_06725, A0A3N0AF72)
  3-methyl-2-oxobutanoate + acetyl-CoA + H2O = (2S)-2-isopropylmalate + CoA + H(+) [RHEA:21524]
Step 2 of 4: 3-isopropylmalate dehydratase (EC 4.2.1.33). Genes: leuC (DMP07_06730, A0A3N0AE72), leuD (DMP07_06735, A0A3N0AFC0)
  (2R,3S)-3-isopropylmalate = (2S)-2-isopropylmalate [RHEA:32287]
Step 3 of 4: 3-isopropylmalate dehydrogenase (EC 1.1.1.85). Genes: leuB (DMP07_06740, A0A3N0AED1)
  (2R,3S)-3-isopropylmalate + NAD(+) = 4-methyl-2-oxopentanoate + CO2 + NADH [RHEA:32271]
Step 4 of 4: branched-chain-amino-acid transaminase (EC 2.6.1.42). Genes: ilvE (DMP07_07385, A0A3N0AET7)
  L-valine + 2-oxoglutarate = 3-methyl-2-oxobutanoate + L-glutamate [RHEA:24813]
  L-leucine + 2-oxoglutarate = 4-methyl-2-oxopentanoate + L-glutamate [RHEA:18321]
  L-isoleucine + 2-oxoglutarate = (S)-3-methyl-2-oxopentanoate + L-glutamate [RHEA:24801]
